# Purine metabolism - Streptomyces marincola
KEGG pathway smao00230
Organism: Streptomyces marincola (Prokaryotes > Bacteria > Actinomycetota > Streptomyces)
The steps and any description are KEGG's general ones. This genome's genes are matched to them by orthology.
Class: Metabolism > Nucleotide metabolism

De novo purine biosynthesis, PRPP + glutamine => IMP (module M00048, complete in this genome):
Step 1: 5-Phospho-alpha-D-ribose 1-diphosphate + L-Glutamine => 5-Phosphoribosylamine. 5-Phosphoribosylamine + Diphosphate + L-Glutamate <=> L-Glutamine + 5-Phospho-alpha-D-ribose 1-diphosphate + H2O (R01072, EC 2.4.2.14). Catalysed by amidophosphoribosyltransferase: CAG99_12395.
Step 2: 5-Phosphoribosylamine => 5'-Phosphoribosylglycinamide. ATP + 5-Phosphoribosylamine + Glycine <=> ADP + Orthophosphate + 5'-Phosphoribosylglycinamide (R04144, EC 6.3.4.13). Catalysed by phosphoribosylamine---glycine ligase: CAG99_12485.
Step 3: 5'-Phosphoribosylglycinamide => 5'-Phosphoribosyl-N-formylglycinamide. 10-Formyltetrahydrofolate + 5'-Phosphoribosylglycinamide <=> Tetrahydrofolate + 5'-Phosphoribosyl-N-formylglycinamide (R04325, EC 2.1.2.2). Catalysed by phosphoribosylglycinamide formyltransferase 1: CAG99_08920.
Step 4: 5'-Phosphoribosyl-N-formylglycinamide => 2-(Formamido)-N1-(5'-phosphoribosyl)acetamidine. ATP + 5'-Phosphoribosyl-N-formylglycinamide + L-Glutamine + H2O <=> ADP + Orthophosphate + 2-(Formamido)-N1-(5'-phosphoribosyl)acetamidine + L-Glutamate (R04463, EC 6.3.5.3). Catalysed by phosphoribosylformylglycinamidine synthase subunit PurS: CAG99_12430; phosphoribosylformylglycinamidine synthase subunit PurQ / glutaminase: CAG99_12425; phosphoribosylformylglycinamidine synthase subunit PurL: CAG99_12420.
Step 5: 2-(Formamido)-N1-(5'-phosphoribosyl)acetamidine => Aminoimidazole ribotide. ATP + 2-(Formamido)-N1-(5'-phosphoribosyl)acetamidine <=> ADP + Orthophosphate + Aminoimidazole ribotide (R04208, EC 6.3.3.1). Catalysed by phosphoribosylformylglycinamidine cyclo-ligase: CAG99_12390.
Step 6: Aminoimidazole ribotide => 5-Carboxyamino-1-(5-phospho-D-ribosyl)imidazole. ATP + Aminoimidazole ribotide + HCO3- <=> ADP + Orthophosphate + 5-Carboxyamino-1-(5-phospho-D-ribosyl)imidazole (R07404, EC 6.3.4.18). Catalysed by 5-(carboxyamino)imidazole ribonucleotide synthase: CAG99_17170.
Step 7: 5-Carboxyamino-1-(5-phospho-D-ribosyl)imidazole <=> 1-(5-Phospho-D-ribosyl)-5-amino-4-imidazolecarboxylate (R07405, EC 5.4.99.18). Catalysed by 5-(carboxyamino)imidazole ribonucleotide mutase: CAG99_17175.
Step 8: 1-(5-Phospho-D-ribosyl)-5-amino-4-imidazolecarboxylate <=> 1-(5'-Phosphoribosyl)-5-amino-4-(N-succinocarboxamide)-imidazole. ATP + 1-(5-Phospho-D-ribosyl)-5-amino-4-imidazolecarboxylate + L-Aspartate <=> ADP + Orthophosphate + 1-(5'-Phosphoribosyl)-5-amino-4-(N-succinocarboxamide)-imidazole (R04591, EC 6.3.2.6). Catalysed by phosphoribosylaminoimidazole-succinocarboxamide synthase: CAG99_12470.
Step 9: 1-(5'-Phosphoribosyl)-5-amino-4-(N-succinocarboxamide)-imidazole <=> 1-(5'-Phosphoribosyl)-5-amino-4-imidazolecarboxamide. 1-(5'-Phosphoribosyl)-5-amino-4-(N-succinocarboxamide)-imidazole <=> Fumarate + 1-(5'-Phosphoribosyl)-5-amino-4-imidazolecarboxamide (R04559, EC 4.3.2.2). Catalysed by adenylosuccinate lyase: CAG99_26470.
Step 10: 1-(5'-Phosphoribosyl)-5-amino-4-imidazolecarboxamide => 1-(5'-Phosphoribosyl)-5-formamido-4-imidazolecarboxamide. 10-Formyltetrahydrofolate + 1-(5'-Phosphoribosyl)-5-amino-4-imidazolecarboxamide <=> Tetrahydrofolate + 1-(5'-Phosphoribosyl)-5-formamido-4-imidazolecarboxamide (R04560, EC 2.1.2.3). Catalysed by phosphoribosylaminoimidazolecarboxamide formyltransferase / IMP cyclohydrolase: CAG99_08915.
Step 11: 1-(5'-Phosphoribosyl)-5-formamido-4-imidazolecarboxamide <=> IMP. IMP + H2O <=> 1-(5'-Phosphoribosyl)-5-formamido-4-imidazolecarboxamide (R01127, EC 3.5.4.10). Catalysed by phosphoribosylaminoimidazolecarboxamide formyltransferase / IMP cyclohydrolase: CAG99_08915.

Adenine ribonucleotide degradation, AMP => Urate (module M00958, complete in this genome):
Step 1: AMP => IMP. Reaction R00181. No gene is listed for this step.
Step 2: IMP => Inosine. IMP + H2O <=> Inosine + Orthophosphate (R01126, EC 3.1.3.5). Catalysed by 5'-nucleotidase: CAG99_15335; 5'-nucleotidase: CAG99_17885.
Step 3: From the substrate of step 1: AMP => Adenosine. AMP + H2O <=> Adenosine + Orthophosphate (R00183, EC 3.1.3.5). Catalysed by 5'-nucleotidase: CAG99_15335; 5'-nucleotidase: CAG99_17885.
Step 4: Adenosine => Inosine. Adenosine + H2O <=> Inosine + Ammonia (R01560, EC 3.5.4.4). Catalysed by adenosine deaminase: CAG99_08715, CAG99_09530; purine-nucleoside/S-methyl-5'-thioadenosine phosphorylase / adenosine deaminase: CAG99_22700.
Step 5: Inosine <=> Hypoxanthine. Inosine + Orthophosphate <=> Hypoxanthine + alpha-D-Ribose 1-phosphate (R01863, EC 2.4.2.1). Catalysed by purine-nucleoside phosphorylase: CAG99_08620; purine-nucleoside/S-methyl-5'-thioadenosine phosphorylase / adenosine deaminase: CAG99_22700.
Step 6: Hypoxanthine => Xanthine. Hypoxanthine + NAD+ + H2O <=> Xanthine + NADH + H+ (R01768, EC 1.17.1.4). Catalysed by xanthine dehydrogenase YagR molybdenum-binding subunit: CAG99_09860; xanthine dehydrogenase YagS FAD-binding subunit: CAG99_09870; xanthine dehydrogenase YagT iron-sulfur-binding subunit: CAG99_09875.
Step 7: Xanthine => Urate. Xanthine + NAD+ + H2O <=> Urate + NADH + H+ (R02103, EC 1.17.1.4). Catalysed by xanthine dehydrogenase YagR molybdenum-binding subunit: CAG99_09860; xanthine dehydrogenase YagS FAD-binding subunit: CAG99_09870; xanthine dehydrogenase YagT iron-sulfur-binding subunit: CAG99_09875.

Guanine ribonucleotide biosynthesis, IMP => GDP,GTP (module M00050, complete in this genome):
Step 1: IMP => Xanthosine 5'-phosphate. IMP + NAD+ + H2O <=> Xanthosine 5'-phosphate + NADH + H+ (R01130, EC 1.1.1.205). Catalysed by IMP dehydrogenase: CAG99_09105, CAG99_09110.
Step 2: Xanthosine 5'-phosphate => GMP. ATP + Xanthosine 5'-phosphate + Ammonia <=> AMP + Diphosphate + GMP (R01230, EC 6.3.5.2). Catalysed by GMP synthase (glutamine-hydrolysing): CAG99_09040. Alternatively: ATP + Xanthosine 5'-phosphate + L-Glutamine + H2O <=> AMP + Diphosphate + GMP + L-Glutamate (R01231, EC 6.3.5.2). Catalysed by GMP synthase (glutamine-hydrolysing): CAG99_09040.
Step 3: GMP <=> GDP. ATP + GMP <=> ADP + GDP (R00332, EC 2.7.4.8). Catalysed by guanylate kinase: CAG99_25605.
Step 4: GDP <=> GTP. ATP + GDP <=> ADP + GTP (R00330, EC 2.7.4.6). Catalysed by nucleoside-diphosphate kinase: CAG99_19180.

Adenine ribonucleotide biosynthesis, IMP => ADP,ATP (module M00049, complete in this genome):
Step 1: IMP => N6-(1,2-Dicarboxyethyl)-AMP. GTP + IMP + L-Aspartate <=> GDP + Orthophosphate + N6-(1,2-Dicarboxyethyl)-AMP (R01135, EC 6.3.4.4). Catalysed by adenylosuccinate synthase: CAG99_12510.
Step 2: N6-(1,2-Dicarboxyethyl)-AMP => AMP. N6-(1,2-Dicarboxyethyl)-AMP <=> Fumarate + AMP (R01083, EC 4.3.2.2). Catalysed by adenylosuccinate lyase: CAG99_26470.
Step 3: AMP <=> ADP. ATP + AMP <=> 2 ADP (R00127, EC 2.7.4.3). Catalysed by adenylate kinase: CAG99_09300.
Step 4: ADP <=> ATP. ATP + NDP <=> ADP + Nucleoside triphosphate (R00331, EC 2.7.4.6). Catalysed by nucleoside-diphosphate kinase: CAG99_19180.

Deoxyribonucleotide biosynthesis, ADP/GDP/CDP/UDP => dATP/dGTP/dCTP/dUTP (module M00053, complete in this genome):
Step 1: ADP => dADP. dADP + Thioredoxin disulfide + H2O <=> Thioredoxin + ADP (R02017, EC 1.17.4.1). Catalysed by ribonucleoside-diphosphate reductase alpha chain: CAG99_04065, CAG99_06895; ribonucleoside-diphosphate reductase beta chain: CAG99_06900.
Step 2: dADP <=> dATP. ATP + dADP <=> ADP + dATP (R01137, EC 2.7.4.6). Catalysed by nucleoside-diphosphate kinase: CAG99_19180.
Step 3: New starting compound: GDP => dGDP. dGDP + Thioredoxin disulfide + H2O <=> GDP + Thioredoxin (R02019, EC 1.17.4.1). Catalysed by ribonucleoside-diphosphate reductase alpha chain: CAG99_04065, CAG99_06895; ribonucleoside-diphosphate reductase beta chain: CAG99_06900.
Step 4: dGDP <=> dGTP. ATP + dGDP <=> ADP + dGTP (R01857, EC 2.7.4.6). Catalysed by nucleoside-diphosphate kinase: CAG99_19180.
Step 5: New starting compound: CDP => dCDP. dCDP + Thioredoxin disulfide + H2O <=> Thioredoxin + CDP (R02024, EC 1.17.4.1). Catalysed by ribonucleoside-diphosphate reductase alpha chain: CAG99_04065, CAG99_06895; ribonucleoside-diphosphate reductase beta chain: CAG99_06900.
Step 6: dCDP => dCTP. ATP + dCDP <=> ADP + dCTP (R02326, EC 2.7.4.6). Catalysed by nucleoside-diphosphate kinase: CAG99_19180.
Step 7: New starting compound: UDP => dUDP. dUDP + Thioredoxin disulfide + H2O <=> Thioredoxin + UDP (R02018, EC 1.17.4.1). Catalysed by ribonucleoside-diphosphate reductase alpha chain: CAG99_04065, CAG99_06895; ribonucleoside-diphosphate reductase beta chain: CAG99_06900.
Step 8: dUDP => dUTP. ATP + dUDP <=> ADP + dUTP (R02331, EC 2.7.4.6). Catalysed by nucleoside-diphosphate kinase: CAG99_19180.

Purine degradation, xanthine => urea (module M00546, partly present):
Step 1: Xanthine => Urate. Reaction R02103 (CAG99_09860, CAG99_09870, CAG99_09875), as in step 7 of module M00958.
Step 2: Urate => 5-Hydroxyisourate. Urate + Oxygen + H2O <=> 5-Hydroxyisourate + Hydrogen peroxide (R02106, EC 1.7.3.3). Catalysed by urate oxidase: CAG99_03235.
Step 3: 5-Hydroxyisourate => 5-Hydroxy-2-oxo-4-ureido-2,5-dihydro-1H-imidazole-5-carboxylate. Reaction R06601. No gene is listed for this step.
Step 4: 5-Hydroxy-2-oxo-4-ureido-2,5-dihydro-1H-imidazole-5-carboxylate => (S)-Allantoin. 5-Hydroxy-2-oxo-4-ureido-2,5-dihydro-1H-imidazole-5-carboxylate <=> (S)-Allantoin + CO2 (R06604, EC 4.1.1.97). Catalysed by 2-oxo-4-hydroxy-4-carboxy-5-ureidoimidazoline decarboxylase: CAG99_03240.
Step 5: (S)-Allantoin <=> Allantoate. (S)-Allantoin + H2O <=> Allantoate (R02425, EC 3.5.2.5). Catalysed by allantoinase: CAG99_03170.
Step 6: Allantoate <=> Urea. Allantoate + H2O <=> (S)-Ureidoglycolate + Urea (R02422, EC 3.5.3.4). Catalysed by allantoicase: CAG99_03165.

Guanine ribonucleotide degradation, GMP => Urate (module M00959, partly present):
Step 1: GMP => Guanosine. GMP + H2O <=> Guanosine + Orthophosphate (R01227, EC 3.1.3.5). Catalysed by 5'-nucleotidase: CAG99_15335; 5'-nucleotidase: CAG99_17885.
Step 2: Guanosine <=> Guanine. Guanosine + Orthophosphate <=> Guanine + alpha-D-Ribose 1-phosphate (R02147, EC 2.4.2.1). Catalysed by purine-nucleoside phosphorylase: CAG99_08620; purine-nucleoside/S-methyl-5'-thioadenosine phosphorylase / adenosine deaminase: CAG99_22700.
Step 3: Guanine => Xanthine. Reaction R01676. No gene is listed for this step.
Step 4: Xanthine => Urate. Reaction R02103 (CAG99_09860, CAG99_09870, CAG99_09875), as in step 7 of module M00958.

Further reactions:
  D-Ribose 5-phosphate => 5-Phospho-alpha-D-ribose 1-diphosphate. ATP + D-Ribose 5-phosphate <=> AMP + 5-Phospho-alpha-D-ribose 1-diphosphate (R01049, EC 2.7.6.1). Catalysed by ribose-phosphate pyrophosphokinase: CAG99_16550, CAG99_16730.
  1-(5'-Phosphoribosyl)-5-amino-4-imidazolecarboxamide <=> 5-Amino-4-imidazolecarboxyamide. 1-(5'-Phosphoribosyl)-5-amino-4-imidazolecarboxamide + Diphosphate <=> 5-Amino-4-imidazolecarboxyamide + 5-Phospho-alpha-D-ribose 1-diphosphate (R04378, EC 2.4.2.7). Catalysed by adenine phosphoribosyltransferase: CAG99_25430.
  Hypoxanthine => IMP. IMP + Diphosphate <=> Hypoxanthine + 5-Phospho-alpha-D-ribose 1-diphosphate (R01132, EC 2.4.2.8). Catalysed by hypoxanthine phosphoribosyltransferase: CAG99_11650.
  Adenine <=> Deoxyadenosine. Deoxyadenosine + Orthophosphate <=> Adenine + 2-Deoxy-D-ribose 1-phosphate (R02557, EC 2.4.2.1). Catalysed by purine-nucleoside phosphorylase: CAG99_08620.
  dAMP <=> dADP. ATP + dAMP <=> ADP + dADP (R01547, EC 2.7.4.3). Catalysed by adenylate kinase: CAG99_09300.
  dAMP <=> Deoxyadenosine. dAMP + H2O <=> Deoxyadenosine + Orthophosphate (R02088, EC 3.1.3.5). Catalysed by 5'-nucleotidase: CAG99_15335; 5'-nucleotidase: CAG99_17885.
  Deoxyadenosine => Deoxyinosine. Deoxyadenosine + H2O <=> Deoxyinosine + Ammonia (R02556, EC 3.5.4.4). Catalysed by adenosine deaminase: CAG99_08715, CAG99_09530.
  Deoxyinosine <=> Hypoxanthine. Deoxyinosine + Orthophosphate <=> Hypoxanthine + 2-Deoxy-D-ribose 1-phosphate (R02748, EC 2.4.2.1). Catalysed by purine-nucleoside phosphorylase: CAG99_08620.
  AMP <=> Adenine. AMP + Diphosphate <=> Adenine + 5-Phospho-alpha-D-ribose 1-diphosphate (R00190, EC 2.4.2.7). Catalysed by adenine phosphoribosyltransferase: CAG99_25430.
  Adenosine <=> AMP. ATP + Adenosine <=> ADP + AMP (R00185, EC 2.7.1.20). Catalysed by adenosine kinase: CAG99_22370.
  Adenosine <=> Adenine. Adenosine + Orthophosphate <=> Adenine + alpha-D-Ribose 1-phosphate (R01561, EC 2.4.2.1). Catalysed by purine-nucleoside phosphorylase: CAG99_08620; purine-nucleoside/S-methyl-5'-thioadenosine phosphorylase / adenosine deaminase: CAG99_22700.
  Xanthine => Xanthosine 5'-phosphate. Xanthosine 5'-phosphate + Diphosphate <=> Xanthine + 5-Phospho-alpha-D-ribose 1-diphosphate (R02142, EC 2.4.2.8). Catalysed by hypoxanthine phosphoribosyltransferase: CAG99_11650.
  Xanthosine 5'-phosphate => Xanthosine. Xanthosine 5'-phosphate + H2O <=> Xanthosine + Orthophosphate (R02719, EC 3.1.3.5). Catalysed by 5'-nucleotidase: CAG99_15335; 5'-nucleotidase: CAG99_17885.
  Xanthosine <=> Xanthine. Xanthosine + Orthophosphate <=> Xanthine + alpha-D-Ribose 1-phosphate (R02297, EC 2.4.2.1). Catalysed by purine-nucleoside phosphorylase: CAG99_08620.
  (S)-Allantoin <=> (R)(-)-Allantoin (R03925, EC 5.1.99.3). Catalysed by allantoin racemase: CAG99_18550.
  Urea => HCO3- + Ammonia. Urea + 2 H2O <=> HCO3- + 2 Ammonia (R13420, EC 3.5.1.5). Catalysed by urease subunit alpha: CAG99_24020; urease subunit beta: CAG99_24015; urease subunit gamma: CAG99_24010.
  ADP => P1,P4-Bis(5'-adenosyl)tetraphosphate. ADP + ATP <=> Orthophosphate + P1,P4-Bis(5'-adenosyl)tetraphosphate (R00126, EC 2.7.7.53). Catalysed by ATP adenylyltransferase: CAG99_25350.
  ATP => 3',5'-Cyclic AMP. ATP <=> 3',5'-Cyclic AMP + Diphosphate (R00089, EC 4.6.1.1). Catalysed by adenylate cyclase: CAG99_08570.
  GMP => IMP. IMP + Ammonia + NADP+ <=> GMP + NADPH + H+ (R01134, EC 1.7.1.7). Catalysed by GMP reductase: CAG99_25655.
  Guanine => GMP. GMP + Diphosphate <=> Guanine + 5-Phospho-alpha-D-ribose 1-diphosphate (R01229, EC 2.4.2.8). Catalysed by hypoxanthine phosphoribosyltransferase: CAG99_11650.
  dGTP => dGMP. dGTP + H2O <=> dGMP + Diphosphate (R01855, EC 3.6.1.-). Catalysed by XTP/dITP diphosphohydrolase: CAG99_17870.
  dGMP <=> Deoxyguanosine. dGMP + H2O <=> Deoxyguanosine + Orthophosphate (R01968, EC 3.1.3.5). Catalysed by 5'-nucleotidase: CAG99_15335; 5'-nucleotidase: CAG99_17885.
  dGMP <=> dGDP. ATP + dGMP <=> ADP + dGDP (R02090, EC 2.7.4.8). Catalysed by guanylate kinase: CAG99_25605.
  N6-Succino-2-amino-2'-deoxyadenylate => dZMP. N6-Succino-2-amino-2'-deoxyadenylate <=> dZMP + Fumarate (R12851, EC 4.3.2.2). Catalysed by adenylosuccinate lyase: CAG99_26470.
  dZMP => dZDP. dZMP + ATP <=> dZDP + ADP (R12852, EC 2.7.4.8). Catalysed by guanylate kinase: CAG99_25605.
  dZDP => dZTP. dZDP + ATP <=> dZTP + ADP (R12853, EC 2.7.4.6). Catalysed by nucleoside-diphosphate kinase: CAG99_19180.
  Deoxyguanosine <=> Guanine. Deoxyguanosine + Orthophosphate <=> Guanine + 2-Deoxy-D-ribose 1-phosphate (R01969, EC 2.4.2.1). Catalysed by purine-nucleoside phosphorylase: CAG99_08620.
  dGTP => Deoxyguanosine. dGTP + H2O <=> Deoxyguanosine + Triphosphate (R01856, EC 3.1.5.1). Catalysed by dGTPase: CAG99_20635.
  GTP => Guanosine 3'-diphosphate 5'-triphosphate. ATP + GTP <=> AMP + Guanosine 3'-diphosphate 5'-triphosphate (R00429, EC 2.7.6.5). Catalysed by GTP diphosphokinase / guanosine-3',5'-bis(diphosphate) 3'-diphosphatase: CAG99_04120, CAG99_25435.
  Guanosine 3'-diphosphate 5'-triphosphate <=> Guanosine 3',5'-bis(diphosphate). Guanosine 3'-diphosphate 5'-triphosphate + H2O <=> Guanosine 3',5'-bis(diphosphate) + Orthophosphate (R03409, EC 3.6.1.11, 3.6.1.40). Catalysed by exopolyphosphatase / guanosine-5'-triphosphate,3'-diphosphate pyrophosphatase: CAG99_11375, CAG99_16990.
  Guanosine 3',5'-bis(diphosphate) <=> GDP. Guanosine 3',5'-bis(diphosphate) + H2O <=> GDP + Diphosphate (R00336, EC 3.1.7.2). Catalysed by GTP diphosphokinase / guanosine-3',5'-bis(diphosphate) 3'-diphosphatase: CAG99_04120, CAG99_25435.
  GTP => 3',5'-Cyclic GMP. GTP <=> 3',5'-Cyclic GMP + Diphosphate (R00434, EC 4.6.1.1). Catalysed by adenylate cyclase: CAG99_08570.
  IDP <=> ITP. ATP + IDP <=> ADP + ITP (R00722, EC 2.7.4.6). Catalysed by nucleoside-diphosphate kinase: CAG99_19180.
  ITP => IMP. ITP + H2O <=> IMP + Diphosphate (R00720, EC 3.6.1.66). Catalysed by XTP/dITP diphosphohydrolase: CAG99_17870.
  XTP => Xanthosine 5'-phosphate. XTP + H2O <=> Xanthosine 5'-phosphate + Diphosphate (R02720, EC 3.6.1.66). Catalysed by XTP/dITP diphosphohydrolase: CAG99_17870.
  dIDP <=> dITP. ATP + dIDP <=> ADP + dITP (R03530, EC 2.7.4.6). Catalysed by nucleoside-diphosphate kinase: CAG99_19180.
  dITP => 2'-Deoxyinosine 5'-phosphate. dITP + H2O <=> 2'-Deoxyinosine 5'-phosphate + Diphosphate (R03531, EC 3.6.1.66). Catalysed by XTP/dITP diphosphohydrolase: CAG99_17870.
  Sulfate => Adenylyl sulfate. ATP + Sulfate <=> Diphosphate + Adenylyl sulfate (R00529, EC 2.7.7.4). Catalysed by sulfate adenylyltransferase subunit 1: CAG99_03435; sulfate adenylyltransferase subunit 2: CAG99_03430.
  Adenylyl sulfate => 3'-Phosphoadenylyl sulfate. ATP + Adenylyl sulfate <=> ADP + 3'-Phosphoadenylyl sulfate (R00509, EC 2.7.1.25). Catalysed by adenylylsulfate kinase: CAG99_03425.
  Adenylyl sulfate => P1,P4-Bis(5'-adenosyl)tetraphosphate. Adenylyl sulfate + ATP <=> Sulfate + P1,P4-Bis(5'-adenosyl)tetraphosphate (R01618, EC 2.7.7.53). Catalysed by ATP adenylyltransferase: CAG99_25350.

Modules complete in this genome:
  De novo purine biosynthesis, PRPP + glutamine => IMP (M00048)
  Adenine ribonucleotide biosynthesis, IMP => ADP,ATP (M00049)
  Guanine ribonucleotide biosynthesis, IMP => GDP,GTP (M00050)
  Deoxyribonucleotide biosynthesis, ADP/GDP/CDP/UDP => dATP/dGTP/dCTP/dUTP (M00053)
  PRPP biosynthesis, ribose-5P => PRPP (M00005)
  Adenine ribonucleotide degradation, AMP => Urate (M00958)
